Organism: Brachypodium distachyon
Source: BrachyCyc Gramene table (computationally predicted pathway/genome database)

Steps:
1. an oxidized thioredoxin + NADPH + H+ => a reduced thioredoxin + NADP+ (EC 1.8.1.9)
   enzyme: cell redox homeostasis, encoded by BRADI1G60260, BRADI1G23520
   enzyme: removal of superoxide radicals, encoded by BRADI3G53200, BRADI1G19140, BRADI1G42580
   follows step 2
2. a reduced thioredoxin + an oxidized electron carrier => an oxidized thioredoxin + a reduced two electron carrier
   no enzyme is linked to this step in the database

Genes (5): BRADI1G60260, BRADI3G53200, BRADI1G23520, BRADI1G19140, BRADI1G42580

The pathway described above is: thioredoxin pathway

Identifier: THIOREDOX-PWY
Pathway class: Reductant Biosynthesis
Evidence in the reference record: experimental

Summary (from the reference record of this pathway):
General background: Thioredoxins are ubiquitous small proteins, i.e. thiol:disulfide oxidoreductases, which contain a reactive disulfide bridge. Therefore reduced thioredoxins have the ability to regulate a vast number of physiological functions by reducing disulfide bridges on target proteins. The so oxidized thiredoxins are then reduced back by thioredoxin reductases; the cyclic process referred to as thioredoxin system [PMID 15012197]. Thioredoxins are found in different cellular components such as cytosol (TRXh), mitochondria and chloroplasts (TRXm, f, x and y). Those thioredoxins are reduced by different electron donor systems; the chloroplastic thioredoxins using ferredoxin and the cytosolic/mitochondrial thioredoxins NADPH as electron source [PMID 15642341]. About the pathway: Two genes (NTRA, NTRB) encoding cytosolic and mitochondrial isoforms of thioredoxin disulfide reductase have been identified and partially characterized in Arabidopsis thaliana [PMID 8308900]. Using knock-out mutants of Arabidopsis the two genes have been shown to both express two splice variants each, encoding for cytosolic and mitochondrial isoforms. The results indicate that NTRA codes mainly for the cytosolic isoform and NTRB represents the major mitochondrial form [PMID 8308900] [PMID 15642341]. Recently a third isoform NTRC has been identified in rice which counterpart in Arabidopsis thaliana appears to be involved in plant protection against oxidative stress [PMID 15292215].
